MapMan bin: Cellular respiration > tricarboxylic acid cycle > succinate dehydrogenase complex > components > iron-sulphur component SDH2
Species: Ananas comosus
Database: MapMan bin assignment (PLAZA 5.0)
Identifier: 2.3.6.1.2
Parent bin: Cellular respiration > tricarboxylic acid cycle > succinate dehydrogenase complex > components

Genes assigned to this bin (2):
- Aco002813
- LOC109710134 (succinate dehydrogenase [ubiquinone] iron-sulfur subunit 1, mitochondrial-like)
